# Carbon fixation in photosynthetic organisms - Gluconacetobacter diazotrophicus PA1 5 (Brazil)
KEGG pathway gdi00710
Organism: Gluconacetobacter diazotrophicus PA1 5 (Brazil) (Prokaryotes > Bacteria > Alphaproteobacteria > Gluconacetobacter)
Projected from a reference pathway through KEGG orthologs, so not all of it need apply to this organism.
Class: Metabolism > Energy metabolism

## CAM (Crassulacean acid metabolism), light (module M00169, complete in this genome)
(1) (S)-Malate <=> Pyruvate + CO2. (S)-Malate + NADP+ <=> Pyruvate + CO2 + NADPH + H+ (R00216, EC 1.1.1.40). Catalysed by malate dehydrogenase (oxaloacetate-decarboxylating)(NADP+): mod1 (GDI1628).
(2) Pyruvate => Phosphoenolpyruvate. ATP + Pyruvate + Orthophosphate <=> AMP + Phosphoenolpyruvate + Diphosphate (R00206, EC 2.7.9.1). Catalysed by pyruvate, orthophosphate dikinase: podA (GDI1318).

## Reductive pentose phosphate cycle (Calvin cycle) (module M00165, partly present)
(1) CO2 + D-Ribulose 1,5-bisphosphate => 3-Phospho-D-glycerate. Reaction R00024. No gene is listed for this step.
(2) 3-Phospho-D-glycerate => 3-Phospho-D-glyceroyl phosphate. ATP + 3-Phospho-D-glycerate <=> ADP + 3-Phospho-D-glyceroyl phosphate (R01512, EC 2.7.2.3). Catalysed by phosphoglycerate kinase: pgk (GDI2303).
(3) 3-Phospho-D-glyceroyl phosphate => D-Glyceraldehyde 3-phosphate. D-Glyceraldehyde 3-phosphate + Orthophosphate + NAD+ <=> 3-Phospho-D-glyceroyl phosphate + NADH + H+ (R01061, EC 1.2.1.12). Catalysed by glyceraldehyde 3-phosphate dehydrogenase (phosphorylating): gap (GDI2302).
(4) D-Glyceraldehyde 3-phosphate <=> Glycerone phosphate (R01015, EC 5.3.1.1). Catalysed by triosephosphate isomerase (TIM): tpiA (GDI1932).
(5) D-Glyceraldehyde 3-phosphate + Glycerone phosphate => D-Fructose 1,6-bisphosphate. D-Fructose 1,6-bisphosphate <=> Glycerone phosphate + D-Glyceraldehyde 3-phosphate (R01068, EC 4.1.2.13). Catalysed by fructose-bisphosphate aldolase, class I: fbaB (GDI0491).
(6) D-Fructose 1,6-bisphosphate => D-Fructose 6-phosphate. D-Fructose 1,6-bisphosphate + H2O <=> D-Fructose 6-phosphate + Orthophosphate (R00762, EC 3.1.3.11). Catalysed by fructose-1,6-bisphosphatase II / sedoheptulose-1,7-bisphosphatase: glpX (GDI1032).
(7) D-Fructose 6-phosphate + D-Glyceraldehyde 3-phosphate <=> D-Erythrose 4-phosphate + D-Xylulose 5-phosphate (R01067, EC 2.2.1.1). Catalysed by transketolase: GDI0241, tktA (GDI0285), cbbT (GDI2301), GDI3010, GDI3011.
(8) D-Erythrose 4-phosphate + Glycerone phosphate => Sedoheptulose 1,7-bisphosphate. Sedoheptulose 1,7-bisphosphate <=> Glycerone phosphate + D-Erythrose 4-phosphate (R01829, EC 4.1.2.13). Catalysed by fructose-bisphosphate aldolase, class I: fbaB.
(9) From the product of step 7: D-Erythrose 4-phosphate + D-Fructose 6-phosphate => Sedoheptulose 7-phosphate + D-Glyceraldehyde 3-phosphate. Sedoheptulose 7-phosphate + D-Glyceraldehyde 3-phosphate <=> D-Erythrose 4-phosphate + D-Fructose 6-phosphate (R08575, EC 2.2.1.2). Catalysed by transaldolase / glucose-6-phosphate isomerase: tal (GDI0286).
(10) From the product of step 8: Sedoheptulose 1,7-bisphosphate => Sedoheptulose 7-phosphate. Sedoheptulose 1,7-bisphosphate + H2O <=> Sedoheptulose 7-phosphate + Orthophosphate (R01845, EC 3.1.3.11, 3.1.3.37). Catalysed by fructose-1,6-bisphosphatase II / sedoheptulose-1,7-bisphosphatase: glpX.
(11) Sedoheptulose 7-phosphate + D-Glyceraldehyde 3-phosphate <=> D-Ribose 5-phosphate + D-Xylulose 5-phosphate (R01641, EC 2.2.1.1). Catalysed by transketolase: GDI0241, tktA, cbbT, GDI3010, GDI3011.
(12) D-Ribose 5-phosphate <=> D-Ribulose 5-phosphate (R01056, EC 5.3.1.6). Catalysed by ribose 5-phosphate isomerase A: rpiA (GDI0292).
(13) From the product of step 11: D-Xylulose 5-phosphate => D-Ribulose 5-phosphate. D-Ribulose 5-phosphate <=> D-Xylulose 5-phosphate (R01529, EC 5.1.3.1). Catalysed by ribulose-phosphate 3-epimerase: GDI2382.
(14) D-Ribulose 5-phosphate => D-Ribulose 1,5-bisphosphate. Reaction R01523. No gene is listed for this step.

## C4-dicarboxylic acid cycle, phosphoenolpyruvate carboxykinase type (module M00170, partly present)
(1) Phosphoenolpyruvate => Oxaloacetate. Orthophosphate + Oxaloacetate <=> H2O + Phosphoenolpyruvate + CO2 (R00345, EC 4.1.1.31). Catalysed by phosphoenolpyruvate carboxylase: ppc (GDI3062).
(2) Oxaloacetate <=> L-Aspartate. Reaction R00355. No gene is listed for this step.
(3) L-Aspartate <=> Oxaloacetate. Reaction R00355. No gene is listed for this step.
(4) Oxaloacetate => Phosphoenolpyruvate. ATP + Oxaloacetate <=> ADP + Phosphoenolpyruvate + CO2 (R00341, EC 4.1.1.49). Catalysed by phosphoenolpyruvate carboxykinase (ATP): pckA (GDI0610).

## Modules complete in this genome
- CAM (Crassulacean acid metabolism), light (M00169)
